One subsystem of 1175313.3 (emmamglass/ProbioticsAndWomensHealth), a genome-scale metabolic model of Rickettsia honei RB: 11 reactions and 9 genes.
The model file names no subsystems; reactions are grouped by the subsystem or pathway that their identifiers have in BiGG, VMH, KEGG or MetaCyc, so a group may be only a fragment of its pathway.
Gene identifiers with a prefix, such as hgn:E6W36_08880, appear to be sequence matches in KEGG and can belong to other species.

1. 2-Oxosuccinamate amidohydrolase, EC 3.5.1.-, 3.5.1.3
   2-Oxosuccinamate + H2O <=> NH3 + Oxaloacetate  (cytosol)
   Genes: hgn:E6W36_08880

2. 2-oxoglutarate-glutamate aminotransferase, EC 2.6.1.1
   2-Oxoglutarate + L-Aspartate <=> L-Glutamate + Oxaloacetate  (cytosol)
   Genes: rpk:RPR_02700

3. L-Glutamate:NAD+ oxidoreductase (deaminating), EC 1.4.1.2, 1.4.1.3, 1.4.1.4
   H2O + NAD + L-Glutamate <=> NADH + NH3 + 2-Oxoglutarate + H+  (cytosol)
   Genes: rri:A1G_06460

4. 2-Oxoglutaramate amidohydrolase, EC 3.5.1.-, 3.5.1.111, 3.5.1.3
   2-Oxoglutaramate + H2O <=> NH3 + 2-Oxoglutarate  (cytosol)
   Genes: hgn:E6W36_08880

5. GOGAT, EC 1.4.1.13
   NADP + 2 L-Glutamate <=> NADPH + 2-Oxoglutarate + L-Glutamine + H+  (cytosol)
   Genes: cex:CSE_04160 or pef:A7E78_07215

6. Glutamate Dehydrogenase 2, EC 1.4.1.3, 1.4.1.4
   H2O + NADP + L-Glutamate <=> NADPH + NH3 + 2-Oxoglutarate + H+  (cytosol)
   Genes: cex:CSE_04160 or pef:A7E78_07215

7. GLUN, EC 3.5.1.2, 3.5.1.38, 6.3.5.4
   H2O + L-Glutamine => NH3 + L-Glutamate  (cytosol)
   Genes: haxi:HAALTHF_04080n

8. Glutamate-Ammonia Ligase, EC 6.3.1.2
   ATP + NH3 + L-Glutamate => ADP + Phosphate + L-Glutamine + H+  (cytosol)
   Genes: rco:RC0671

9. L-Aspartate ammonia-lyase, EC 3.5.1.38, 4.3.1.1
   L-Aspartate <=> NH3 + Fumarate  (cytosol)
   Genes: nev:NTE_00759

10. Succinate-Semialdehyde Dehydrogenase (Nad(P)+), EC 1.2.1.16, 1.2.1.79
   4-Oxobutanoate + H2O + NADP <=> NADPH + Succinate + 2 H+  (cytosol)
   Genes: rco:RC0621

11. Succinate-semialdehyde dehydrogenase, EC 1.2.1.16, 1.2.1.24
   H2O + NAD + 4-Oxobutanoate <=> NADH + Succinate + 2 H+  (cytosol)
   Genes: rco:RC0621

Genes: rri:A1G_06460, hgn:E6W36_08880, rpk:RPR_02700, cex:CSE_04160, pef:A7E78_07215, nev:NTE_00759, rco:RC0671, haxi:HAALTHF_04080n, rco:RC0621

Subsystem: Alanine, aspartate and glutamate metabolism